Organism: Blastobotrys ciferrii. Proteins placed by automatic annotation (unreviewed entries).

Sub-pathway: prephenate from chorismate
Step 1 of 1: chorismate mutase (EC 5.4.99.5). Genes: TRICI_002099 (A0A6A1LQ36)
  chorismate = prephenate [RHEA:13897]

Pathway: prephenate biosynthesis (metabolic intermediate biosynthesis) in Blastobotrys ciferrii.
